Naphthalene degradation - Marilutibacter alkalisoli
KEGG pathway lyj00626
Organism: Marilutibacter alkalisoli (Prokaryotes > Bacteria > other Gammaproteobacteria > Marilutibacter)
The steps and any description are KEGG's general ones. This genome's genes are matched to them by orthology.
Class: Metabolism > Xenobiotics biodegradation and metabolism

Reactions
1-Hydroxymethylnaphthalene => 1-Naphthaldehyde. 1-Hydroxymethylnaphthalene + NAD+ <=> 1-Naphthaldehyde + NADH + H+ (R06917, EC 1.1.1.1). Catalysed by S-(hydroxymethyl)glutathione dehydrogenase / alcohol dehydrogenase: FKV23_01505.
(2-Naphthyl)methanol => 2-Naphthaldehyde. (2-Naphthyl)methanol + NAD+ <=> 2-Naphthaldehyde + NADH + H+ (R06927, EC 1.1.1.1). Catalysed by S-(hydroxymethyl)glutathione dehydrogenase / alcohol dehydrogenase: FKV23_01505.
